L-histidine biosynthesis in Neoundibacterium parvum

Class: Amino-acid biosynthesis. Proteins placed by automatic annotation (unreviewed entries).

Sub-pathway: L-histidine from 5-phospho-alpha-D-ribose 1-diphosphate
Step 1 of 9: ATP phosphoribosyltransferase (EC 2.4.2.17). Genes: hisG (EJN92_12160, A0A3Q9BV11)
  1-(5-phospho-beta-D-ribosyl)-ATP + diphosphate = 5-phospho-alpha-D-ribose 1-diphosphate + ATP [RHEA:18473]
Step 2 of 9: phosphoribosyl-ATP diphosphatase (EC 3.6.1.31). Genes: hisE (EJN92_12205, A0A3S9HKQ7)
  1-(5-phospho-beta-D-ribosyl)-ATP + H2O = 1-(5-phospho-beta-D-ribosyl)-5'-AMP + diphosphate + H(+) [RHEA:22828]
Step 3 of 9: phosphoribosyl-AMP cyclohydrolase (EC 3.5.4.19); phosphoribosyl-ATP diphosphatase (EC 3.6.1.31). Genes: hisI (EJN92_12200, A0A3Q9BS17)
  1-(5-phospho-beta-D-ribosyl)-5'-AMP + H2O = 1-(5-phospho-beta-D-ribosyl)-5-[(5-phospho-beta-D-ribosylamino)methylideneamino]imidazole-4-carboxamide [RHEA:20049]
  1-(5-phospho-beta-D-ribosyl)-ATP + H2O = 1-(5-phospho-beta-D-ribosyl)-5'-AMP + diphosphate + H(+) [RHEA:22828]
Step 4 of 9: 1-(5-phosphoribosyl)-5-[(5-phosphoribosylamino)methylideneamino]imidazole-4-carboxamide isomerase (EC 5.3.1.16). Genes: hisA (EJN92_12190, A0A3S9HKQ5)
  1-(5-phospho-beta-D-ribosyl)-5-[(5-phospho-beta-D-ribosylamino)methylideneamino]imidazole-4-carboxamide = 5-[(5-phospho-1-deoxy-D-ribulos-1-ylimino)methylamino]-1-(5-phospho-beta-D-ribosyl)imidazole-4-carboxamide [RHEA:15469]
Step 5 of 9: imidazole glycerol-phosphate synthase (EC 4.3.2.10). Genes: hisF (EJN92_12195, A0A3Q9BRC7)
  5-[(5-phospho-1-deoxy-D-ribulos-1-ylimino)methylamino]-1-(5-phospho-beta-D-ribosyl)imidazole-4-carboxamide + L-glutamine = D-erythro-1-(imidazol-4-yl)glycerol 3-phosphate + 5-amino-1-(5-phospho-beta-D-ribosyl)imidazole-4-carboxamide + L-glutamate + H(+) [RHEA:24793]
Step 5 of 9: imidazole glycerol-phosphate synthase (EC 4.3.2.10); glutaminase (EC 3.5.1.2). Genes: hisH (EJN92_12185, A0A3Q9BR85)
  5-[(5-phospho-1-deoxy-D-ribulos-1-ylimino)methylamino]-1-(5-phospho-beta-D-ribosyl)imidazole-4-carboxamide + L-glutamine = D-erythro-1-(imidazol-4-yl)glycerol 3-phosphate + 5-amino-1-(5-phospho-beta-D-ribosyl)imidazole-4-carboxamide + L-glutamate + H(+) [RHEA:24793]
  L-glutamine + H2O = L-glutamate + NH4(+) [RHEA:15889]
Step 6 of 9: imidazoleglycerol-phosphate dehydratase (EC 4.2.1.19). Genes: hisB (EJN92_12180, A0A3S9HKQ9)
  D-erythro-1-(imidazol-4-yl)glycerol 3-phosphate = 3-(imidazol-4-yl)-2-oxopropyl phosphate + H2O [RHEA:11040]
Step 7 of 9: histidinol-phosphate transaminase (EC 2.6.1.9). Genes: hisC (EJN92_12175, A0A3S9HR09)
  L-histidinol phosphate + 2-oxoglutarate = 3-(imidazol-4-yl)-2-oxopropyl phosphate + L-glutamate [RHEA:23744]
Step 9 of 9: histidinol dehydrogenase (EC 1.1.1.23). Genes: hisD (EJN92_12165, A0A3S9HKR4)
  L-histidinol + 2 NAD(+) + H2O = L-histidine + 2 NADH + 3 H(+) [RHEA:20641]

Not placed at a step:
Other members. Genes: hisZ (EJN92_00530, A0A3Q9BMV7)
